Organism: Elaeis guineensis
Source: MapMan bin assignment (PLAZA 5.0)

Genes assigned to this bin (2):
- p5.00_sc00032_p0075
- p5.00_sc01085_p0002

MapMan bin: Photosynthesis > photorespiration > aminotransferase activities > serine-glyoxylate transaminase
Identifier: 1.3.3.2
Parent bin: Photosynthesis > photorespiration > aminotransferase activities
